Purine metabolism in Arachnia rubra
Subsystem of 1547448.3 (emmamglass/ProbioticsAndWomensHealth), a genome-scale metabolic model of Arachnia rubra. It holds 72 reactions and 78 genes.
The model file names no subsystems; reactions are grouped by the subsystem or pathway that their identifiers have in BiGG, VMH, KEGG or MetaCyc, so a group may be only a fragment of its pathway.
The model names genes by KEGG entries, such as mmes:MMSR116_21660. These are probably homologs, not this organism's own genes.

1. Adenylate Cyclase, Nucleus, EC 4.6.1.1
   ATP → PPi + cAMP + H+  (cytosol)
   Genes: mmes:MMSR116_21660 or lfs:HFV01_24045 or fri:FraEuI1c_6737 or bof:FQV39_14950 or luo:HHL09_22310 or nsh:GXM_01843 or same:SAMCFNEI73_pA0217 or emx:FKV68_21460 or rga:RGR602_CH00817 or aba:Acid345_2395 or noh:G5V57_28390 or ter:Tery_3412 or fre:Franean1_6440

2. Adenosine 3',5'-Phosphate 5'-Nucleotidohydrolase, Nucleus, EC 3.1.4.17, 3.1.4.53
   H2O + cAMP → AMP + H+  (cytosol)
   Genes: tsv:DSM104635_01140

3. Guanylate Cyclase, Nucleus, EC 4.6.1.1, 4.6.1.2
   GTP → cGMP + PPi + H+  (cytosol)
   Genes: mmes:MMSR116_21660 or lfs:HFV01_24045 or fri:FraEuI1c_6737 or bof:FQV39_14950 or luo:HHL09_22310 or nsh:GXM_01843 or same:SAMCFNEI73_pA0217 or emx:FKV68_21460 or rga:RGR602_CH00817 or aba:Acid345_2395 or noh:G5V57_28390 or ter:Tery_3412 or fre:Franean1_6440

4. Adp-Ribose Pyrophosphatase, EC 3.6.1.-, 3.6.1.13, 3.6.1.21
   ADPribose + H2O → AMP + ribose-5-phosphate + 2 H+  (cytosol)
   Genes: fia:NA23_05200 or bih:BIP78_1380 or erwi:GN242_01520 or vma:VAB18032_05650

5. Atp:Damp Phosphotransferase, EC 2.7.4.11, 2.7.4.3
   dAMP + ATP + H+ ⇌ dADP + ADP  (cytosol)
   Genes: ppc:HMPREF9154_2235

6. 2'-Deoxyadenosine 5'-diphosphate:oxidized-thioredoxin, EC 1.17.4.1
   ADP + trdrd ⇌ H2O + dADP + trdox  (cytosol)
   Genes: ppc:HMPREF9154_1988 or mkr:MKOR_38700

7. dATP:pyruvate 2-O-phosphotransferase, EC 2.7.1.40
   Phosphoenolpyruvate + H+ + dADP ⇌ Pyruvate + dATP  (cytosol)
   Genes: ppc:HMPREF9154_1910

8. GTP:pyruvate 2-O-phosphotransferase, EC 2.7.1.40
   GDP + Phosphoenolpyruvate + H+ ⇌ Pyruvate + GTP  (cytosol)
   Genes: ppc:HMPREF9154_1910

9. dATP:pyruvate O2-phosphotransferase, EC 2.7.1.40
   Phosphoenolpyruvate + H+ + dGDP ⇌ Pyruvate + dGTP  (cytosol)
   Genes: ppc:HMPREF9154_1910

10. 2'-Deoxyguanosine 5'-triphosphate diphosphohydrolase, EC 3.6.1.-, 3.6.1.19
   dGTP + H2O → dGMP + PPi + 2 H+  (cytosol)
   Genes: ppc:HMPREF9154_0588 or cst:CLOST_0588 or ppc:HMPREF9154_0975

11. Dgmp Phosphotransferase, EC 2.7.4.12, 2.7.4.8
   ATP + H+ + dGMP ⇌ dGDP + ADP  (cytosol)
   Genes: plim:PHILAsVB114_03325 or ppc:HMPREF9154_1620

12. 2'-Deoxyguanosine 5'-diphosphate:oxidized-thioredoxin, EC 1.17.4.1
   GDP + trdrd ⇌ H2O + dGDP + trdox  (cytosol)
   Genes: ppc:HMPREF9154_1988 or mkr:MKOR_38700

13. 2'-Deoxyguanosine 5'-monophosphate phosphohydrolase, EC 3.1.3.5
   H2O + dGMP → Phosphate + Deoxyguanosine  (cytosol)
   Genes: bana:BARAN1_0251 or ppc:HMPREF9154_1755 or ibu:IB211_02953c or salc:C2138_11790 or ppc:HMPREF9154_0296

14. dGTP triphosphohydrolase, EC 3.1.5.1
   H2O + dGTP ⇌ Deoxyguanosine + H+ + Triphosphate  (cytosol)
   Genes: ppc:HMPREF9154_1455

15. Adenylokinase, EC 2.7.4.3
   ATP + AMP + H+ ⇌ 2 ADP  (cytosol)
   Genes: ppc:HMPREF9154_2235

16. 3.6.4.9-RXN, EC 3.6.1.15, 3.6.1.3, 3.6.1.5
   H2O + ATP → ADP + Phosphate + H+  (cytosol)
   Genes: aaxa:NCTC10138_00241 or rhm:B5V46_06455 or cmq:B840_02390 or ppc:HMPREF9154_0265 or lfp:Y981_01885 or dfc:DFI_15895

17. Gtp Diphosphokinase, EC 2.7.6.5
   ATP + GTP ⇌ Guanosine 5'-triphosphate,3'-diphosphate + AMP + 2 H+  (cytosol)
   Genes: ppc:HMPREF9154_1645

18. Guanosine-5'-Triphosphate,3'-Diphosphate Pyrophosphatase, EC 3.6.1.11, 3.6.1.40
   H2O + Guanosine 5'-triphosphate,3'-diphosphate → Phosphate + H+ + Guanosine 3',5'-bis(diphosphate)  (cytosol)
   Genes: ppc:HMPREF9154_0595 or teh:GKE56_16120

19. Guanosine-3',5'-bis(diphosphate) 3'-pyrophosphohydrolase, EC 3.1.7.2
   Guanosine 3',5'-bis(diphosphate) + H2O → PPi + GDP  (cytosol)
   Genes: ppc:HMPREF9154_1645

20. Diphosphate 5-Phospho-Alpha-D-Ribosyltransferase, EC 2.4.2.22, 2.4.2.7, 2.4.2.8
   Guanine + PRPP → GMP + PPi + H+  (cytosol)
   Genes: syf:Synpcc7942_2454 or ppc:HMPREF9154_0416 or ppc:HMPREF9154_1647 or rcp:RCAP_rcc02352

21. Guanylate Kinase, EC 2.7.4.8
   ATP + H+ + GMP ⇌ ADP + GDP  (cytosol)
   Genes: plim:PHILAsVB114_03325 or ppc:HMPREF9154_1620

22. 5'-AMP nucleotidase, EC 3.1.3.5
   H2O + GMP ⇌ Phosphate + Guanosine  (cytosol)
   Genes: bana:BARAN1_0251 or ppc:HMPREF9154_1755 or ibu:IB211_02953c or salc:C2138_11790 or ppc:HMPREF9154_0296

23. 1-(5'-Phosphoribosyl)-5-Amino-4-Imidazolecarboxamide:Pyrophosphate Phosphoribosyltransferase, EC 2.4.2.7
   5-Amino-4-imidazolecarboxyamide + PRPP → AICAR + PPi + H+  (cytosol)
   Genes: syf:Synpcc7942_2454 or ppc:HMPREF9154_1647

24. 6-N-(1,2-Dicarboxyethyl)Amp Amp-Lyase, EC 4.3.2.2
   SAICAR ⇌ Fumarate + AICAR  (cytosol)
   Genes: ppc:HMPREF9154_0498

25. 6-N-(1,2-dicarboxyethyl)AMP AMP-lyase, EC 4.3.2.2
   Adenylosuccinate ⇌ AMP + Fumarate  (cytosol)
   Genes: ppc:HMPREF9154_0498

26. 10-Formyltetrahydrofolate:5'-phosphoribosyl-5-amino-4-, EC 2.1.2.3
   10-Formyltetrahydrofolate + AICAR ⇌ FAICAR + Tetrahydrofolate  (cytosol)
   Genes: ppc:HMPREF9154_2109

27. Phosphoribosylglycinamide Formyltransferase, EC 2.1.2.2
   10-Formyltetrahydrofolate + GAR ⇌ H+ + Tetrahydrofolate + N-Formyl-GAR  (cytosol)
   Genes: ppc:HMPREF9154_2110

28. Phosphoribosylformylglycinamidine Synthase, EC 6.3.5.3
   N-Formyl-GAR + H2O + ATP + L-Glutamine → ADP + Phosphate + L-Glutamate + H+ + 5'-Phosphoribosylformylglycinamidine  (cytosol)
   Genes: tnr:Thena_1233 or opr:Ocepr_0685

29. Phosphoribosylformylglycinamidine Cyclo-Ligase, EC 6.3.3.1
   5'-Phosphoribosylformylglycinamidine + ATP ⇌ AIR + ADP + Phosphate + H+  (cytosol)
   Genes: ppc:HMPREF9154_2553

30. 5-Amino-1-(5-Phospho-D-Ribosyl)Imidazole:Carbon-Dioxide Ligase (Adp-Forming), EC 6.3.4.18
   H2CO3 + ATP + AIR → 5-phosphoribosyl-5-carboxyaminoimidazole + ADP + Phosphate + 2 H+  (cytosol)
   Genes: ppc:HMPREF9154_0948

31. IMP 1,2-hydrolase (decyclizing), EC 2.1.2.3, 3.5.4.10
   FAICAR → H2O + IMP  (cytosol)
   Genes: ppc:HMPREF9154_2109

32. 5'-AMP nucleotidase, EC 3.1.3.5, 3.1.3.99
   H2O + IMP ⇌ Phosphate + Inosine  (cytosol)
   Genes: bana:BARAN1_0251 or ppc:HMPREF9154_1755 or ibu:IB211_02953c or salc:C2138_11790 or ppc:HMPREF9154_0296

33. Adenosine Deaminase, EC 3.5.4.4
   H2O + H+ + Adenosine ⇌ NH3 + Inosine  (cytosol)
   Genes: ppc:HMPREF9154_1132

34. IMP dehydrogenase, EC 1.1.1.205
   H2O + NAD + IMP ⇌ NADH + H+ + XMP  (cytosol)
   Genes: ppc:HMPREF9154_2145 or ppc:HMPREF9154_2085 or ppc:HMPREF9154_2144

35. Xanthosine 5'-Phosphate Phosphohydrolase, EC 3.1.3.5
   H2O + XMP → Phosphate + Xanthosine  (cytosol)
   Genes: bana:BARAN1_0251 or ppc:HMPREF9154_1755 or ibu:IB211_02953c or salc:C2138_11790 or ppc:HMPREF9154_0296

36. Gmp Synthetase, EC 6.3.4.1, 6.3.5.2
   ATP + NH3 + XMP → PPi + AMP + 3 H+ + GMP  (cytosol)
   Genes: ppc:HMPREF9154_2130

37. GMP synthase, EC 6.3.5.2
   H2O + ATP + L-Glutamine + XMP → PPi + AMP + L-Glutamate + 3 H+ + GMP  (cytosol)
   Genes: ppc:HMPREF9154_2130

38. ADENYLOSUCCINATE-SYNTHASE-RXN, EC 6.3.4.4
   GTP + L-Aspartate + IMP → Phosphate + GDP + 2 H+ + Adenylosuccinate  (cytosol)
   Genes: ppc:HMPREF9154_0488

39. 2'-Deoxyinosine-5'-triphosphate pyrophosphohydrolase, EC 3.6.1.-, 3.6.1.19
   dITP + H2O → dIMP + PPi + 2 H+  (cytosol)
   Genes: ppc:HMPREF9154_0588 or cst:CLOST_0588 or ppc:HMPREF9154_0975

40. XTP pyrophosphohydrolase, EC 3.6.1.-, 3.6.1.19, 3.6.1.66
   XTP + H2O → XMP + PPi + 2 H+  (cytosol)
   Genes: ppc:HMPREF9154_0588 or cst:CLOST_0588 or ppc:HMPREF9154_0975

41. GTP diphosphohydrolase (diphosphate-forming), EC 3.6.1.19, 3.6.1.8
   H2O + GTP → PPi + 2 H+ + GMP  (cytosol)
   Genes: ppc:HMPREF9154_0588 or cst:CLOST_0588 or ppc:HMPREF9154_0975

42. Inosine 5'-triphosphate pyrophosphohydrolase, EC 3.6.1.-, 3.6.1.19, 3.6.1.8
   ITP + H2O → IMP + PPi + 2 H+  (cytosol)
   Genes: ppc:HMPREF9154_0588 or cst:CLOST_0588 or ppc:HMPREF9154_0975

43. APS:ATP adenylyltransferase, EC 2.7.7.53
   APS + ATP → Sulfate + AppppA + H+  (cytosol)
   Genes: mmal:CKJ54_13250 or ppc:HMPREF9154_1560

44. Bis(5'-Nucleosyl)-Tetraphosphatase (Symmetrical), EC 3.6.1.41
   H2O + AppppA ⇌ 2 ADP  (cytosol)
   Genes: bha:BH2845

45. P1,P4-Bis(5'-Adenosyl)-Tetraphosphate Adenylohydrolase, EC 3.6.1.17, 3.6.1.61
   H2O + AppppA ⇌ ATP + AMP + H+  (cytosol)
   Genes: bts:Btus_1250 or dge:Dgeo_1007

46. ADP:ATP adenylyltransferase, EC 2.7.7.53
   ATP + ADP → Phosphate + H+ + AppppA  (cytosol)
   Genes: mmal:CKJ54_13250 or ppc:HMPREF9154_1560

47. Hypoxanthine Phosphoribosyltransferase, EC 2.4.2.8
   HYXN + PRPP → PPi + H+ + IMP  (cytosol)
   Genes: ppc:HMPREF9154_0416

48. Xmp:Pyrophosphate Phosphoribosyltransferase, EC 2.4.2.22, 2.4.2.8
   XAN + PRPP → PPi + H+ + XMP  (cytosol)
   Genes: ppc:HMPREF9154_0416 or rcp:RCAP_rcc02352

49. Glutamine Ribosylpyrophosphate 5-Phosphate Amidotransferase, EC 2.4.2.14
   H2O + L-Glutamine + PRPP → 5-Phosphoribosylamine + PPi + L-Glutamate + H+  (cytosol)
   Genes: ppc:HMPREF9154_2554

50. Phosphoribosylglycinamide Synthetase, EC 6.3.4.13
   ATP + Glycine + 5-Phosphoribosylamine → GAR + ADP + Phosphate + H+  (cytosol)
   Genes: ppc:HMPREF9154_0497

51. Deoxyguanosine:orthophosphate ribosyltransferase, EC 2.4.2.1, 2.4.2.4
   Guanine + deoxyribose-1-phosphate → Deoxyguanosine + Phosphate  (cytosol)
   Genes: ppc:HMPREF9154_1142

52. Deoxyinosine:orthophosphate ribosyltransferase, EC 2.4.2.1, 2.4.2.4
   HYXN + deoxyribose-1-phosphate → Deoxyinosine + Phosphate  (cytosol)
   Genes: ppc:HMPREF9154_1142

53. Deoxyadenosine Aminohydrolase, EC 3.5.4.4
   H2O + H+ + Deoxyadenosine ⇌ NH3 + Deoxyinosine  (cytosol)
   Genes: ppc:HMPREF9154_1132

54. Sulfate Adenylyltransferase, EC 2.7.7.4
   PPi + APS → ATP + Sulfate  (cytosol)
   Genes: rop:ROP_09870 or nde:NIDE0411 or bju:BJ6T_83700 or pla:Plav_3064 or rpd:RPD_1153

55. Adenylylsulfate Kinase, EC 2.7.1.25
   ATP + APS ⇌ 3-phosphoadenylylsulfate + ADP + H+  (cytosol)
   Genes: rop:ROP_09870 or nde:NIDE0411 or bju:BJ6T_83700 or pla:Plav_3064 or rpd:RPD_1153

56. Urate,Nadh:Oxygen Oxidoreductase (5-Hydroxyisourate Forming), EC 1.14.13.113
   Urate + NADH + O2 + H+ → 5-Hydroxyisourate + H2O + NAD  (cytosol)
   Genes: lok:Loa_01595

57. 5'-Nucleotidase, EC 3.1.3.5
   H2O + AMP → Phosphate + Adenosine  (cytosol)
   Genes: bana:BARAN1_0251 or ppc:HMPREF9154_1755 or ibu:IB211_02953c or salc:C2138_11790 or ppc:HMPREF9154_0296

58. Purine Nucleoside Phosphorylase, EC 2.4.2.1
   Adenosine + Phosphate ⇌ Adenine + Ribose 1-phosphate  (cytosol)
   Genes: ppc:HMPREF9154_1142

59. ADENPRIBOSYLTRAN-RXN, EC 2.4.2.7, 2.4.2.8
   PRPP + Adenine → PPi + AMP + H+  (cytosol)
   Genes: syf:Synpcc7942_2454 or ppc:HMPREF9154_0416 or ppc:HMPREF9154_1647

60. Deoxyadenosine:orthophosphate ribosyltransferase, EC 2.4.2.1
   Adenine + deoxyribose-1-phosphate → Deoxyadenosine + Phosphate  (cytosol)
   Genes: ppc:HMPREF9154_1142

61. Amp Phosphoribohydrolase, EC 3.2.2.4
   H2O + AMP ⇌ alpha-D-Ribose 5-phosphate + Adenine  (cytosol)
   Genes: psu:Psesu_0846

62. Inosine:Phosphate Alpha-D-Ribosyltransferase, EC 2.4.2.1, 2.4.2.15
   HYXN + Ribose 1-phosphate → Inosine + Phosphate  (cytosol)
   Genes: ppc:HMPREF9154_1142

63. Xanthosine:Orthophosphate Ribosyltransferase, EC 2.4.2.-, 2.4.2.1
   XAN + Ribose 1-phosphate → Xanthosine + Phosphate  (cytosol)
   Genes: ppc:HMPREF9154_1142

64. Purine Nucleoside Phosphorylase, EC 2.4.2.1, 2.4.2.15
   Guanine + Ribose 1-phosphate → Guanosine + Phosphate  (cytosol)
   Genes: ppc:HMPREF9154_1142

65. 2'-Deoxyadenosine 5'-monophosphate phosphohydrolase, EC 3.1.3.5
   H2O + dAMP → Phosphate + Deoxyadenosine  (cytosol)
   Genes: bana:BARAN1_0251 or ppc:HMPREF9154_1755 or ibu:IB211_02953c or salc:C2138_11790 or ppc:HMPREF9154_0296

66. Phosphoribosylaminoimidazole-Succinocarboxamide Synthetase, EC 6.3.2.6
   5'-Phosphoribosyl-4-carboxy-5-aminoimidazole + ATP + L-Aspartate → SAICAR + ADP + Phosphate + 2 H+  (cytosol)
   Genes: pra:PALO_01055

67. 2',3'-Cyclic GMP 3'-nucleotidohydrolase, EC 3.1.4.16
   2',3'-Cyclic GMP + H2O ⇌ Gp + H+  (cytosol)
   Genes: ppc:HMPREF9154_2339

68. 3'-nucleotidase (GMP), EC 3.1.3.6
   H2O + Gp → Phosphate + Guanosine  (cytosol)
   Genes: ppc:HMPREF9154_2339

69. 2',3'-Cyclic AMP 3'-nucleotidohydrolase, EC 3.1.4.16
   2',3'-Cyclic AMP + H2O ⇌ 3'-AMP + H+  (cytosol)
   Genes: ppc:HMPREF9154_2339

70. 3'-Adenosine monophosphate phosphohydrolase, EC 3.1.3.6
   H2O + 3'-AMP → Phosphate + Adenosine  (cytosol)
   Genes: ppc:HMPREF9154_2339

71. 5-carboxyamino-1-(5-phospho-D-ribosyl)imidazole carboxymutase, EC 5.4.99.18
   5'-Phosphoribosyl-4-carboxy-5-aminoimidazole → H+ + 5-phosphoribosyl-5-carboxyaminoimidazole  (cytosol)
   Genes: ppc:HMPREF9154_0949

72. ATP Pyrophosphatase, EC 3.6.1.8
   H2O + ATP → PPi + AMP + 2 H+  (cytosol)
   Genes: nah:F5544_28270